S-adenosyl-L-methionine biosynthesis

Organism: Setaria italica
Source: SetariaCyc table of 20230103 (computationally predicted pathway/genome database)

Identifier: SAM-PWY
Synonyms: S-adenosylmethionine biosynthesis
Pathway class: S-adenosyl-L-methionine Biosynthesis
Part of: L-methionine salvage cycle II (plants); L-methionine salvage cycle I (bacteria and plants)
Linked pathways: L-methionine -> L-methionine biosynthesis I
Evidence in the reference record: experimental

Summary (from the reference record of this pathway):
The biosynthesis of S-adenosylmethionine (SAM), an important methyl donor, is from methionine. The condensation of methionine and ATP results in a positively charged and thus active sulfonium ion in SAM, and consequently the bounded methyl group can be easily transferred to methyl acceptors.

Reactions in order:
1. ATP + L-methionine + H2O => S-adenosyl-L-methionine + phosphate + diphosphate (EC 2.5.1.6; S-ADENMETSYN-RXN)
   enzyme: methionine adenosyltransferase, encoded by Seita.5G030700, Seita.5G154800, Seita.3G053400

Genes (3): Seita.5G030700, Seita.5G154800, Seita.3G053400
